A KEGG organism pathway
Organism: Xanthomonas albilineans (Prokaryotes > Bacteria > other Gammaproteobacteria > Xanthomonas)
Projected from a reference pathway through KEGG orthologs, so not all of it need apply to this organism.

Reaction sequence 1
(1) D-Fructose 6-phosphate <=> D-Mannose 6-phosphate. D-Mannose 6-phosphate <=> D-Fructose 6-phosphate (R00772, EC 5.3.1.8). Catalysed by mannose-1-phosphate guanylyltransferase / mannose-6-phosphate isomerase: xanB (XALC_2693).
(2) D-Mannose 6-phosphate <=> D-Mannose 1-phosphate (R01818, EC 5.4.2.8). Catalysed by phosphomannomutase / phosphoglucomutase: xanA (XALC_2692), XALC_0375.
(3) D-Mannose 1-phosphate => GDP-mannose. GTP + D-Mannose 1-phosphate <=> Diphosphate + GDP-mannose (R00885, EC 2.7.7.13). Catalysed by mannose-1-phosphate guanylyltransferase / mannose-6-phosphate isomerase: xanB.

Reaction sequence 2
(1) GDP-mannose => GDP-4-dehydro-6-deoxy-D-mannose. GDP-mannose <=> GDP-4-dehydro-6-deoxy-D-mannose + H2O (R00888, EC 4.2.1.47). Catalysed by GDPmannose 4,6-dehydratase: gmd (XALC_2706).
(2) GDP-4-dehydro-6-deoxy-D-mannose <=> GDP-6-deoxy-D-mannose. GDP-6-deoxy-D-mannose + NAD+ <=> GDP-4-dehydro-6-deoxy-D-mannose + NADH + H+ (R03397, EC 1.1.1.281). Catalysed by GDP-4-dehydro-6-deoxy-D-mannose reductase: rmd (XALC_2707). Alternatively: GDP-6-deoxy-D-mannose + NADP+ <=> GDP-4-dehydro-6-deoxy-D-mannose + NADPH + H+ (R03399, EC 1.1.1.281). Catalysed by GDP-4-dehydro-6-deoxy-D-mannose reductase: rmd.

Further reactions
- D-Fructose => D-Fructose 6-phosphate. ATP + D-Fructose <=> ADP + D-Fructose 6-phosphate (R00760, EC 2.7.1.4). Catalysed by fructokinase: XALC_2744.
- D-Fructose 6-phosphate => D-Fructose 1,6-bisphosphate. ATP + D-Fructose 6-phosphate <=> ADP + D-Fructose 1,6-bisphosphate (R00756, EC 2.7.1.11). Catalysed by ATP-dependent phosphofructokinase / diphosphate-dependent phosphofructokinase: pfkA (XALC_0767).
- D-Fructose 6-phosphate <=> D-Fructose 1,6-bisphosphate. Diphosphate + D-Fructose 6-phosphate <=> Orthophosphate + D-Fructose 1,6-bisphosphate (R00764, EC 2.7.1.90). Catalysed by ATP-dependent phosphofructokinase / diphosphate-dependent phosphofructokinase: pfkA.
- D-Fructose 1,6-bisphosphate <=> D-Glyceraldehyde 3-phosphate. D-Fructose 1,6-bisphosphate <=> Glycerone phosphate + D-Glyceraldehyde 3-phosphate (R01068, EC 4.1.2.13). Catalysed by fructose-bisphosphate aldolase, class I: XALC_2301.
- D-Glyceraldehyde 3-phosphate <=> Glycerone phosphate (R01015, EC 5.3.1.1). Catalysed by triosephosphate isomerase (TIM): tpiA (XALC_0996).
- D-Fructose 1-phosphate <=> Glycerone phosphate + D-Glyceraldehyde (R02568, EC 4.1.2.13). Catalysed by fructose-bisphosphate aldolase, class I: XALC_2301.
- D-Mannose => D-Mannose 6-phosphate. Protein N(pi)-phospho-L-histidine + D-Mannose <=> Protein histidine + D-Mannose 6-phosphate (R02630, EC 2.7.1.191). Catalysed by mannose PTS system EIIA component: XALC_2144.
- 2,4-Diketo-3-deoxy-L-fuconate => (S)-Lactate. 2,4-Diketo-3-deoxy-L-fuconate + H2O <=> (S)-Lactate + Pyruvate (R10691, EC 3.7.1.26). Catalysed by 2,4-didehydro-3-deoxy-L-rhamnonate hydrolase: XALC_0447.
- alpha-D-Glucose <=> D-Fructose (R00878, EC 5.3.1.5). Catalysed by xylose isomerase: xylA2 (XALC_0064), xylA1 (XALC_1196).
- L-Fucose => L-Fucono-1,5-lactone. L-Fucose + NAD+ <=> L-Fucono-1,5-lactone + NADH + H+ (R08926, EC 1.1.1.122). Catalysed by D-threo-aldose 1-dehydrogenase: XALC_0444.
- L-Fucono-1,5-lactone => L-Fuconate. L-Fucono-1,5-lactone + H2O <=> L-Fuconate (R10689, EC 3.1.1.120). Catalysed by L-fucono-1,5-lactonase: XALC_0445.
- L-Fuconate => 2-Dehydro-3-deoxy-L-fuconate. L-Fuconate <=> 2-Dehydro-3-deoxy-L-fuconate + H2O (R03688, EC 4.2.1.68). Catalysed by L-fuconate dehydratase: XALC_0448.
- 2-Dehydro-3-deoxy-L-fuconate => 2,4-Diketo-3-deoxy-L-fuconate. 2-Dehydro-3-deoxy-L-fuconate + NAD+ <=> 2,4-Diketo-3-deoxy-L-fuconate + NADH + H+ (R10690, EC 1.1.1.434). Catalysed by 2-dehydro-3-deoxy-L-fuconate 4-dehydrogenase: XALC_0446.

This pathway is Fructose and mannose metabolism - Xanthomonas albilineans.
KEGG pathway xal00051
Class: Metabolism > Carbohydrate metabolism

Modules complete in this genome
- GDP-Man biosynthesis, Fru-6P => GDP-Man (M01000)
- GDP-D-Rha biosynthesis, GDP-Man => GDP-D-Rha (M01018)
